A KEGG organism pathway
Organism: Staphylococcus gallinarum (Prokaryotes > Bacteria > Bacilli > Staphylococcus)
Projected from a reference pathway through KEGG orthologs, so not all of it need apply to this organism.
Only part of this genome's gene assignments is listed here.

## Reaction sequence 1
1. Acetyl-CoA <=> Acetyl phosphate. Acetyl-CoA + Orthophosphate <=> CoA + Acetyl phosphate (R00230, EC 2.3.1.8). Catalysed by phosphate acetyltransferase: pta (K3U27_00655).
2. Acetyl phosphate <=> Acetate. ATP + Acetate <=> ADP + Acetyl phosphate (R00315, EC 2.7.2.1). Catalysed by acetate kinase: K3U27_06090.

## Further reactions
Taurine => 5-L-Glutamyl-taurine. (5-L-Glutamyl)-peptide + Taurine <=> Peptide + 5-L-Glutamyl-taurine (R01687, EC 2.3.2.2). Catalysed by gamma-glutamyltranspeptidase / glutathione hydrolase: K3U27_08145, ggt (K3U27_09895).
L-Alanine <=> Pyruvate. L-Alanine + NAD+ + H2O <=> Pyruvate + Ammonia + NADH + H+ (R00396, EC 1.4.1.1). Catalysed by alanine dehydrogenase: ald (K3U27_06075), ald (K3U27_11145).

The pathway described above: Taurine and hypotaurine metabolism - Staphylococcus gallinarum
KEGG pathway sgai00430
Class: Metabolism > Metabolism of other amino acids

## Modules complete in this genome
Phosphate acetyltransferase-acetate kinase pathway, acetyl-CoA => acetate (M00579)
